Pathway: DNA replication - Brucella suis 1330
KEGG pathway bsi03030
Organism: Brucella suis 1330 (Prokaryotes > Bacteria > Alphaproteobacteria > Brucella)
Genes are placed on KEGG's reference pathway by orthology. The organism may not use every step.
Class: Genetic Information Processing > Replication and repair

A complex network of interacting proteins and enzymes is required for DNA replication. Generally, DNA replication follows a multistep enzymatic pathway. At the DNA replication fork, a DNA helicase (DnaB or MCM complex) precedes the DNA synthetic machinery and unwinds the duplex parental DNA in cooperation with the SSB or RPA. On the leading strand, replication occurs continuously in a 5 to 3 direction, whereas on the lagging strand, DNA replication occurs discontinuously by synthesis and joining of short Okazaki fragments. In prokaryotes, the leading strand replication apparatus consists of a DNA polymerase (pol III core), a sliding clamp (beta), and a clamp loader (gamma delta complex). The DNA primase (DnaG) is needed to form RNA primers. Normally, during replication of the lagging-strand DNA template, an RNA primer is removed either by an RNase H or by the 5 to 3 exonuclease activity of DNA pol I, and the DNA ligase joins the Okazaki fragments. In eukaryotes, three DNA polymerases (alpha, delta, and epsilon) have been identified. DNA primase forms a permanent complex with DNA polymerase alpha. PCNA and RFC function as a clamp and a clamp loader. FEN 1 and RNase H1 remove the RNA from the Okazaki fragments and DNA ligase I joins the DNA.

Genes
* dnaQ (BS1330_I2065): DNA polymerase III subunit epsilon [K02342; EC 2.7.7.7]
* BS1330_II0620: exonuclease, putative [K02342; EC 2.7.7.7]
* BS1330_II0998: DNA polymerase III subunit epsilon [K02342; EC 2.7.7.7]
* dnaE (BS1330_I0821): DNA polymerase III subunit alpha [K02337; EC 2.7.7.7]
* dnaX (BS1330_I0034): DNA polymerase III subunits gamma and tau [K02343; EC 2.7.7.7]
* BS1330_I0989: DNA polymerase III subunit delta' [K02341; EC 2.7.7.7]
* holA (BS1330_I2051): DNA polymerase III subunit delta [K02340; EC 2.7.7.7]
* BS1330_I0686: DNA polymerase III subunit chi [K02339; EC 2.7.7.7]
* dnaN (BS1330_I0002): DNA polymerase III subunit beta [K02338; EC 2.7.7.7]
* dnaB (BS1330_I0451): replicative DNA helicase [K02314; EC 5.6.2.3]
* dnaG (BS1330_I1474): DNA primase [K02316; EC 2.7.7.101]
* BS1330_I1098: single-stranded DNA-binding protein family [K03111]
* rnhA (BS1330_I0478): ribonuclease H [K03469; EC 3.1.26.4]
* rnhB (BS1330_I0387): ribonuclease HII [K03470; EC 3.1.26.4]
* polA (BS1330_I0123): DNA polymerase I [K02335; EC 2.7.7.7]
* ligA (BS1330_I1414): NAD-dependent DNA ligase LigA [K01972; EC 6.5.1.2]
